anthocyanidin modification (Arabidopsis)

Organism: Quercus lobata
Source: ValleyoakCyc enzyme list, placed on PMN pathways by enzyme name (computationally predicted pathway/genome database)

Identifier: PWY-7450
Synonyms: Arabidopsis anthocyanin A11 biosynthesis
Pathway class: Anthocyanin Biosynthesis
Linked pathways: cyanidin -> anthocyanin biosynthesis
Evidence in the reference record: experimental
References: PMID 20035037, 11830144, 15807784, 21899608, 17425720, 17292360, 17600138, 23298714

Summary (from the reference record of this pathway):
The phenylpropanoid biosynthesis (see phenylpropanoid biosynthesis, initial reactions, phenylpropanoid biosynthesis) generates a multitude of compounds involved in structural integrity, plant defense and interactions with the biotic and abiotic environment [PMID 20035037]. It is also the gateway to a number of phenylpropanoid derivatives, for instance flavonoids which fulfill important roles in the reproduction and survival of plants. The model plant Arabidopsis thaliana represents the most thoroughly researched plant in terms of elucidating the biosynthetic routes, enzymes, encoding genes and regulatory aspects of the diverse compound classes originating from the basic phenylpropanoids. Descendants of this compounds, e.g. simple anthocyanins are often further modified by sequential hydroxylation, methylation, glucosylation and acylation which often results in complex anthocyanin structures such as the main anthocyanin found in Arabidopsis, i.e. -O-(2 [PMID 11830144]. Such modifications are discussed as metabolic events which may alter light-absorption properties, stabilize pigments, effect water solubility, lower enzymatic degradation and enhance their bioavailability in diet. The pathway depicted above describes the biosynthetic route of this compound also referred to as A11 according to the classification of [PMID 15807784]. Although the various steps leading to A11 have been enzymatically characterized and the reaction sequence is supported by experimental data certain modifications may still occur in a different order, for instance the xylosylation [PMID 21899608] or early acylation [PMID 17425720] of cyanidin-3-O-β-D-glucoside which is illustrated by the fork in the pathway which eventually merges into the formation of -O-xylosyl) 6. Nevertheless, in general the biosynthetic route to A11 is thought to proceed in a defined order rather than in a network of reactions [PMID 17425720]. Oftentimes enzymes catalyzing modification steps in secondary metabolism are characterized by broad substrate specificity and may not be identifiable through sequence homology which requires variegated approaches including transcriptomics and metabolomics analyses [PMID 17425720, 15807784, 17292360, 15908604]. The xylosylation at C-2" and the coumaryolation at C-6" appear to be the first modifications of cyanidin-3-O-β-D-glucoside because cyanidin 3,5-di-O-β-D-glucoside is not a suitable acceptor for the corresponding cyanidin 2"-xylosyltransferase [PMID 21899608] and cyanidin 6"-coumaroyltransferase [PMID 17425720]. Following the 5-O-glucosylation of -O-xylosyl) 6 [PMID 15807784] malonysation of the 5-Oglucose moiety is next because the cyanidin 5-O-glucoside 6"-O-malonyltransferase (5MaT) does not accept more advanced modified cyanide where the coumaroyl group has been further glucosylated [PMID 17292360]. In vivo experiments with Arabidopsis mutants with a knocked out serine carboxypeptidase-like (SCPL) enzyme that catalyzes sinapoylation indicate that this is the second to last step in the A11 formation [PMID 17600138] which biosynthesis is finalized by an acylglucose dependent anthocyanin glucosyltransferase [PMID 23298714].

Reaction steps:
1. cyanidin + UDP-α-D-glucose => cyanidin-3-O-β-D-glucoside + UDP + H+ (EC 2.4.1.115; RXN1F-775)
   no enzyme is linked to this step in the database
2. cyanidin-3-O-β-D-glucoside + UDP-α-D-xylose => cyanidin 3-O-β-D-sambubioside + UDP + H+ (EC 2.4.2.51; RXN-15326)
   enzyme: cyanidin 3-O-glucoside 2''-O-xylosyltransferase, encoded by QL04P001527, QL04P004011, QL04P004049, QL07P010270, QL07P010295, QL07P010305, QL02P061730, QL03P029671
3. cyanidin 3-O-β-D-sambubioside + (E)-4-coumaroyl-CoA + H+ => cyanidin 3-O-β-D-(p-coumaroyl)-sambubioside + coenzyme A (EC 2.3.1; RXN-15329)
   enzyme: cyanidin 3-O-sambubioside 6''-O-p-coumaroyltransferase, encoded by QL08P036907, QL10P025269, QL12P001275
4. cyanidin-3-O-β-D-glucoside + (E)-4-coumaroyl-CoA => cyanidin 3-O-β-D-p-coumaroylglucoside + coenzyme A (EC 2.3.1; RXN-15327)
   enzyme: cyanidin 3-O-glucoside 6''-O-p-coumaroyltransferase, encoded by QL08P036907, QL10P025269, QL12P001275
   follows step 1
5. cyanidin 3-O-β-D-p-coumaroylglucoside + UDP-α-D-xylose => cyanidin 3-O-β-D-(p-coumaroyl)-sambubioside + UDP (EC 2.4.2; RXN-15328)
   enzyme: cyanidin 3-O-p-coumaroylglucoside 2-O\"-xylosyltransferase, encoded by QL04P001527, QL04P004011, QL04P004049, QL07P010270, QL07P010295, QL07P010305, QL02P061730, QL03P029671
6. cyanidin 3-O-β-D-(p-coumaroyl)-sambubioside + UDP-α-D-glucose => cyanidin 3-O-[2"-O-(xylosyl)-6"-O-(p-coumaroyl) glucoside] 5-O-glucoside + UDP (EC 2.4.1; RXN-15330)
   no enzyme is linked to this step in the database
   follows step 3
7. cyanidin 3-O-[2"-O-(xylosyl)-6"-O-(p-coumaroyl) glucoside] 5-O-glucoside + malonyl-CoA + H+ => cyanidin 3-O-[2"-O-(xylosyl)-6"-O-(p-coumaroyl) glucoside] 5-O-malonylglucoside + coenzyme A (EC 2.3.1; RXN-15331)
   no enzyme is linked to this step in the database
8. cyanidin 3-O-[2"-O-(xylosyl)-6"-O-(p-coumaroyl) glucoside] 5-O-malonylglucoside + 1-O-sinapoyl-β-D-glucose => cyanidin 3-O-[2"-O-(2"'-O-(sinapoyl) xylosyl) 6"-O-(p-coumaroyl) glucoside] 5-O-[6""-O-(malonyl) glucoside + D-glucopyranose (EC 2.3.1; RXN-15332)
   no enzyme is linked to this step in the database
9. cyanidin 3-O-[2"-O-(2"'-O-(sinapoyl) xylosyl) 6"-O-(p-coumaroyl) glucoside] 5-O-[6""-O-(malonyl) glucoside + 1-O-sinapoyl-β-D-glucose => cyanidin 3-O-[2"-O-(2"'-O-(sinapoyl) xylosyl) 6"-O-(p-O-(glucosyl)-p-coumaroyl) glucoside] 5-O-[6""-O-(malonyl) glucoside + sinapate + H+ (EC 2.4.1; RXN-15333)
   no enzyme is linked to this step in the database

Genes (11): QL04P001527, QL04P004011, QL04P004049, QL07P010270, QL07P010295, QL07P010305, QL02P061730, QL03P029671, QL08P036907, QL10P025269, QL12P001275
